UMP biosynthesis via de novo pathway in Sphingomonas turrisvirgatae

Class: Pyrimidine metabolism. Proteins placed by automatic annotation (unreviewed entries).

Sub-pathway: (S)-dihydroorotate from bicarbonate
Step 1 of 3: carbamoyl-phosphate synthase (glutamine-hydrolyzing) (EC 6.3.5.5); glutaminase (EC 3.5.1.2). Genes: carA (BFL28_00230, A0A1E3LXJ4)
  hydrogencarbonate + L-glutamine + 2 ATP + H2O = carbamoyl phosphate + L-glutamate + 2 ADP + phosphate + 2 H(+) [RHEA:18633]
  L-glutamine + H2O = L-glutamate + NH4(+) [RHEA:15889]
Step 1 of 3: carbamoyl-phosphate synthase (glutamine-hydrolyzing) (EC 6.3.5.5); carbamoyl-phosphate synthase (ammonia) (EC 6.3.4.16). Genes: carB (BFL28_00225, A0A1E3LXP4)
  hydrogencarbonate + L-glutamine + 2 ATP + H2O = carbamoyl phosphate + L-glutamate + 2 ADP + phosphate + 2 H(+) [RHEA:18633]
  hydrogencarbonate + NH4(+) + 2 ATP = carbamoyl phosphate + 2 ADP + phosphate + 2 H(+) [RHEA:18029]
Step 2 of 3: aspartate carbamoyltransferase (EC 2.1.3.2). Genes: pyrB (BFL28_19260, A0A1E3LTF4)
  carbamoyl phosphate + L-aspartate = N-carbamoyl-L-aspartate + phosphate + H(+) [RHEA:20013]

Sub-pathway: orotate from (S)-dihydroorotate (quinone route)
Step 1 of 1: dihydroorotate dehydrogenase (quinone) (EC 1.3.5.2). Genes: pyrD (BFL28_04690, A0A1E3LS96)
  (S)-dihydroorotate + a quinone = orotate + a quinol [RHEA:30187]

Sub-pathway: UMP from orotate
Step 1 of 2: orotate phosphoribosyltransferase (EC 2.4.2.10). Genes: pyrE (BFL28_08135, A0A1E3LQM3)
  orotidine 5'-phosphate + diphosphate = orotate + 5-phospho-alpha-D-ribose 1-diphosphate [RHEA:10380]
Step 2 of 2: orotidine-5'-phosphate decarboxylase (EC 4.1.1.23). Genes: pyrF (BFL28_10400, A0A1E3M0E1)
  orotidine 5'-phosphate + H(+) = UMP + CO2 [RHEA:11596]
